Transport, Outer Membrane in Deinococcus wulumuqiensis R13
Subsystem of EMBL GEMs Deinococcus wulumuqiensis R13, a genome-scale metabolic model of Deinococcus wulumuqiensis R13. It holds 16 reactions and 1 gene.
The model file names no subsystems; reactions are grouped by the subsystem or pathway that their identifiers have in BiGG, VMH, KEGG or MetaCyc, so a group may be only a fragment of its pathway.

reaction | equation | compartment | EC | gene rule | PMID
3_4DHBZt2: 3,4DHBZt2 | 3,4-Dihydroxybenzoate [extracellular space] <-> 3,4-Dihydroxybenzoate [periplasm] | several | - | - | -
4HBZtex: 4-Hydroxybenzoate transport (extracellular) | 4-Hydroxybenzoate [extracellular space] <-> 4-Hydroxybenzoate [periplasm] | several | - | WP_017870488.1 | -
ASO4tex: Arsenate transporter (extracellular to periplasm) | Arsenate [extracellular space] <-> Arsenate [periplasm] | several | - | WP_017870488.1 | -
BZtex: Benzoate transport via diffusion (extracellular to periplasm) | Benzoate [extracellular space] <-> Benzoate [periplasm] | several | - | WP_017870488.1 | -
CATECHOLtex: Catechol transport via diffusion  extracellular to periplasm | Catechol [extracellular space] <-> Catechol [periplasm] | several | - | - | -
DDCAtexi: Fatty acid (dodecanoate) transport via facilitated irreversible diffusion (extracellular to periplasm) | Dodecanoate (n-C12:0) [extracellular space] -> Dodecanoate (n-C12:0) [periplasm] | several | - | - | -
GUAtex: Guanine transport via diffusion (extracellular to periplasm) | Guanine [extracellular space] <-> Guanine [periplasm] | several | - | WP_017870488.1 | -
HDCAtexi: Hexadecanoate transport via facilitated irreversible diffusion (extracellular to periplasm) | Hexadecanoate (n-C16:0) [extracellular space] -> Hexadecanoate (n-C16:0) [periplasm] | several | - | - | -
HPAtex: 4-hydroxyphenylacetate transport via diffusion (extracellular to periplasm) | 4-Hydroxyphenylacetate [extracellular space] <-> 4-Hydroxyphenylacetate [periplasm] | several | - | - | -
IBTtex: Isobutyrate transport via diffusion (extracellular to periplasm) | Isobutyrate [extracellular space] <-> Isobutyrate [periplasm] | several | - | WP_017870488.1 | -
INStex: Inosine transport via diffusion (extracellular to periplasm) | Inosine [extracellular space] <-> Inosine [periplasm] | several | - | - | -
OXFOtex: Oxalate:Formate antiporter (extracellular to periplasm) | Oxalate [extracellular space] <-> Oxalate [periplasm] | several | - | WP_017870488.1 | -
SALCHS4FEtonex: Salmochelin S4 Fe III transport via ton system extracellular | H+ [periplasm] + Salmochelin-S4-Fe-III [extracellular space] -> H+ [cytosol] + Salmochelin-S4-Fe-III [periplasm] | several | - | - | -
TOLtex: Toluene  outer membrane porin transport | Toluene [extracellular space] <-> Toluene [periplasm] | several | - | WP_017870488.1 | -
TTDCAtexi: Tetradecanoate transport via facilitated irreversible diffusion (extracellular to periplasm) | Tetradecanoate (n-C14:0) [extracellular space] -> Tetradecanoate (n-C14:0) [periplasm] | several | - | - | -
URItex: Uridine transport via diffusion (extracellular to periplasm) | Uridine [extracellular space] <-> Uridine [periplasm] | several | - | - | -